One subsystem of EMBL GEMs Thermoflavimicrobium dichotomicum DSM 44778, a genome-scale metabolic model of Thermoflavimicrobium dichotomicum DSM 44778: 9 reactions and 6 genes.
The model file names no subsystems; reactions are grouped by the subsystem or pathway that their identifiers have in BiGG, VMH, KEGG or MetaCyc, so a group may be only a fragment of its pathway.

1. Glycolaldehyde dehydrogenase, EC 1.2.1.21
   Glycolaldehyde + H2O + NAD+ -> Glycolate + 2 H+ + NADH  (cytosol)
   Genes: WP_093228033.1 or WP_093231495.1

2. 2-amino-4-hydroxy-6-hydroxymethyldihydropteridine diphosphokinase
   ATP + 2 Amino 4 hydroxy 6 hydroxymethyl 7 8 dihydropteridine -> AMP + H+ + 2 Amino 4 hydroxy 6 hydroxymethyl 7 8 dihydropteridine diphosphate  (cytosol)

3. Dihydropteroate synthase, EC 2.5.1.15
   4-Aminobenzoate + 2 Amino 4 hydroxy 6 hydroxymethyl 7 8 dihydropteridine diphosphate -> Dihydropteroate + Diphosphate  (cytosol)
   Genes: WP_093229863.1

4. Methylenetetrahydrofolate dehydrogenase (NADP), EC 1.5.1.5
   5,10-Methylenetetrahydrofolate + NADP+ <-> 5,10-Methenyltetrahydrofolate + NADPH  (cytosol)
   Genes: WP_093230988.1

5. Methenyltetrahydrofolate cyclohydrolase, EC 3.5.4.9
   H2O + 5,10-Methenyltetrahydrofolate <-> 10-Formyltetrahydrofolate + H+  (cytosol)
   Genes: WP_093230988.1

6. Formyltetrahydrofolate deformylase, EC 3.5.1.10
   10-Formyltetrahydrofolate + H2O -> Formate + H+ + 5,6,7,8-Tetrahydrofolate  (cytosol)
   Genes: WP_093230434.1

7. Formate-tetrahydrofolate ligase, EC 6.3.4.3
   ATP + Formate + 5,6,7,8-Tetrahydrofolate -> 10-Formyltetrahydrofolate + ADP + Phosphate  (cytosol)
   Genes: WP_093230988.1

8. Methylenetetrahydrofolate dehydrogenase  NAD, EC 1.5.1.15
   5,10-Methylenetetrahydrofolate + NAD+ -> 5,10-Methenyltetrahydrofolate + NADH  (cytosol)
   Genes: WP_093230988.1

9. 5 10 methylenetetrahydrofolatereductase  NADPH, EC 1.5.1.20
   2 H+ + 5,10-Methylenetetrahydrofolate + NADPH -> 5-Methyltetrahydrofolate + NADP+  (cytosol)
   Genes: WP_093230811.1

Subsystem: Folate Metabolism